Gut microbiome atlas model msp_0267: Reactions with no subsystem (part 1 of 3)
Organism: unclassified Bacteroides (metagenomic species pangenome msp_0267)
588 reactions.

reaction | equation | compartment | EC | gene rule | PMID
rxn00014: Ferrocytochrome-c:hydrogen-peroxide oxidoreductase | H2O2 + 2 H+ + 2 Cytochrome c2+ → 2 H2O + 2 Cytochrome c3+ | cytosol | 1.11.1.5 | - | -
rxn00047: 4-(4-Deoxy-beta-D-gluc-4-enuronosyl)-D-galacturonate lyase | 4-(4-Deoxy-beta-D-gluc-4-enuronosyl)-D-galacturonate → 2 5-Dehydro-4-deoxy-D-glucuronate | cytosol | 4.2.2.6 | - | -
rxn00067: CoA:NAD+ oxidoreductase | NADH + H+ + CoA-disulfide → NAD + 2 CoA | cytosol | 1.8.1.14 | - | -
rxn00106: Triphosphate phosphohydrolase | Phosphate + PPi → H2O + Triphosphate | cytosol | 3.6.1.25, 3.6.1.1 | - | -
rxn00104: ATP:polyphosphate phosphotransferase | ADP + H+ + Triphosphate → ATP + PPi | cytosol | 2.7.4.1 | - | -
rxn10052: adenylate kinase (Inorganic triphosphate) | AMP + H+ + Triphosphate ⇌ ADP + PPi | cytosol | 2.7.4.3 | - | -
rxn00135: (S)-Lactate adenylohydrolase | H2O + P1,P2-Bis(5'-adenosyl) triphosphate ⇌ ADP + AMP | cytosol | 3.6.1.29 | - | -
rxn00137: Adenosine 3',5'-bisphosphate 3'(2')-phosphohydrolase | H2O + Adenosine 3-5-bisphosphate → Phosphate + AMP + H+ | cytosol | 3.1.3.7 | - | -
rxn00142: S-Adenosyl-L-homocysteine aminohydrolase | NH3 + S-Inosyl-L-homocysteine → H2O + S-Adenosyl-homocysteine + H+ | cytosol | 3.5.4.28 | - | -
rxn02776: S-Adenosyl-L-methionine:uroporphyrin-III C-methyltransferase | 2 S-Adenosyl-L-methionine + 2 H+ + Uroporphyrin III ⇌ 2 S-Adenosyl-homocysteine + Sirohydrochlorin | cytosol | 2.1.1.107 | - | -
rxn04046: S-adenosyl-L-methionine:cobalt-factor-II C20-methyltransferase | S-Adenosyl-L-methionine + Cobalt-precorrin 2 ⇌ S-Adenosyl-homocysteine + H+ + Cobalt-precorrin 3 | cytosol | 2.1.1.151 | - | -
rxn09557: uroporphyrinogen methyltransferase | 2 S-Adenosyl-L-methionine + UroporphyrinogenIII ⇌ 2 S-Adenosyl-homocysteine + 4 H+ + Sirohydrochlorin | cytosol | 2.1.1.107 | - | -
rxn12221: sirohydrochlorin ferrochelatase | Fe2+ + Sirohydrochlorin ⇌ 2 H+ + Siroheme | cytosol | - | - | -
Biomass_Bacteria | 54.613 H2O + 59.98 ATP + 0.001787 NAD + 4.5e-05 NADH + 0.000335 NADPH + 0.000112 NADP + 0.000168 CoA + 0.01128 NH3 + 0.000223 FAD + 0.000223 Pyridoxal phosphate + 0.000223 S-Adenosyl-L-methionine + 0.000279 Acetyl-CoA + 0.2557 L-Glutamate + 0.000223 Heme + 0.003008 Mn2+ + 0.5953 Glycine + 0.003008 Zn2+ + 0.4991 L-Alanine + 0.2091 GTP + 0.3334 L-Lysine + 0.2342 L-Aspartate + 0.000223 GSH + 0.00376 Sulfate + 0.2874 L-Arginine + 0.1298 CTP + 0.2557 L-Glutamine + 0.2097 L-Serine + 0.000223 TPP + 0.003008 Cu2+ + 0.1493 L-Methionine + 0.1401 UTP + 0.004512 Ca2+ + 0.05523 L-Tryptophan + 0.18 L-Phenylalanine + 0.134 L-Tyrosine + 3.1e-05 Malonyl-CoA + 9.8e-05 Succinyl-CoA + 0.08899 L-Cysteine + 0.000223 Tetrahydrofolate + 0.004512 Cl- + 0.4378 L-Leucine + 0.02481 dATP + 0.03327 Putrescine + 0.0921 L-Histidine + 0.000223 5-10-Methylenetetrahydrofolate + 0.2148 L-Proline + 0.2342 L-Asparagine + 0.003008 Co2+ + 0.4119 L-Valine + 0.2465 L-Threonine + 0.000223 10-Formyltetrahydrofolate + 0.000223 Chorismate + 0.000223 Riboflavin + 0.02561 dGTP + 0.007519 Mg + 0.006744 Spermidine + 0.2823 L-Isoleucine + 0.000223 5-Methyltetrahydrofolate + 0.02561 dCTP + 0.02481 TTP + 0.000223 Siroheme + 5.5e-05 Bactoprenyl diphosphate + 0.006767 Fe2+ + 0.006767 fe3 + 0.001345 two linked disacharide tripeptide murein units (uncrosslinked, middle of chain) + 0.000605 two disacharide linked murein units, tripeptide crosslinked tetrapeptide (A2pm->D-ala) (middle of chain) + 0.005381 two linked disacharide tetrapeptide murein units (uncrosslinked, middle of chain) + 0.005448 two disacharide linked murein units, tetrapeptide corsslinked tetrapeptide (A2pm->D-ala) (middle of chain) + 0.000673 three disacharide linked murein units (tetrapeptide crosslinked tetrapeptide (A2pm->D-ala) & tetrapeptide corsslinked tetrapeptide (A2pm->D-ala)) (middle of chain) → 59.81 ADP + 58.8062 Phosphate + 0.7498 PPi + 59.81 H+ + Biomass | cytosol | - | - | -
rxn00231: Acetamide amidohydrolase | H2O + Acetamide → NH3 + Acetate | cytosol | 3.5.1.4 | - | -
rxn05833: Acyl-CoA:acetate CoA-transferase | Acetate + Acyl-CoA ⇌ Acetyl-CoA + Alkanate | cytosol | 2.8.3.8 | - | -
rxn01133: Acetyl-CoA:maltose O-acetyltransferase | Acetyl-CoA + Maltose → CoA + Acetyl-maltose | cytosol | 2.3.1.79 | - | -
rxn01379: Acetyl-CoA:kanamycin-B N6'-acetyltransferase | Acetyl-CoA + Bekanamycin → CoA + H+ + N6'-Acetylkanamycin-B | cytosol | 2.3.1.82 | - | -
rxn02199: Acetyl-CoA:chloramphenicol O3-acetyltransferase | Acetyl-CoA + Chloramphenicol → CoA + Chloramphenicol 3-acetate | cytosol | 2.3.1.28 | - | -
rxn05291: KAS8 | 14 NADPH + Acetyl-CoA + 20 H+ + 7 Malonyl-CoA → 6 H2O + 14 NADP + 8 CoA + 7 CO2 + Palmitate | cytosol | 2.3.1.41 | - | -
rxn07949: 2-acyl-glycerophospho-ethanolamine acyltransferase (n-C16:0) | ATP + H+ + Palmitate + 2-Acyl-sn-glycero-3-phosphoethanolamine (n-C16:0) → PPi + AMP + phosphatidylethanolamine dihexadecanoyl | cytosol | 2.3.1.40 | - | -
rxn09200: Phosphatidylserine decarboxylase (n-C16:0) | 2 H+ + phosphatidylserine dihexadecanoyl ⇌ CO2 + phosphatidylethanolamine dihexadecanoyl | cytosol | 4.1.1.65 | - | -
rxn07963: 2-acyl-glycerophospho-glycerol acyltransferase (n-C16:0) | ATP + H+ + Palmitate + 2-Acyl-sn-glycero-3-phosphoglycerol hexadecanoyl → PPi + AMP + Phosphatidylglycerol dihexadecanoyl | cytosol | 2.3.1.40 | - | -
rxn08016: acyl-[acyl-carrier-protein] synthetase  (n-C16:0) | ATP + H+ + Palmitate + ACP ⇌ PPi + AMP + Palmitoyl-ACP | cytosol | 6.2.1.20 | - | -
rxn08001: 3-oxoacyl-[acyl-carrier-protein] synthase (n-C18:0) | H+ + Malonyl-acyl-carrierprotein- + Palmitoyl-ACP → CO2 + ACP + 3-Oxooctadecanoyl-[acyl-carrier protein] | cytosol | 2.3.1.41 | - | -
rxn08014: acyl-[acyl-carrier-protein] synthetase (n-C14:0) | ATP + H+ + Myristic acid + ACP ⇌ PPi + AMP + Myristoyl-ACP | cytosol | 6.2.1.20 | - | -
rxn08084: 1-tetradecanoyl-sn-glycerol 3-phosphate O-acyltransferase (n-C14:0) | Myristoyl-ACP + 1-tetradecanoyl-sn-glycerol 3-phosphate → ACP + 1,2-ditetradecanoyl-sn-glycerol 3-phosphate | cytosol | 2.3.1.51 | - | -
rxn08015: acyl-[acyl-carrier-protein] synthetase  (n-C14:1) | ATP + H+ + ACP + tetradecenoate ⇌ PPi + AMP + Tetradecenoyl-ACP | cytosol | 6.2.1.20 | - | -
rxn08000: 3-oxoacyl-[acyl-carrier-protein] synthase (n-C16:1) | H+ + Malonyl-acyl-carrierprotein- + Tetradecenoyl-ACP → CO2 + ACP + 3-oxo-cis-palm-9-eoyl-[acyl-carrier protein] | cytosol | 2.3.1.41 | - | -
rxn08017: acyl-[acyl-carrier-protein] synthetase  (n-C16:1) | ATP + H+ + ACP + hexadecenoate ⇌ PPi + AMP + Hexadecenoyl-ACP | cytosol | 6.2.1.20 | - | -
rxn08002: 3-oxoacyl-[acyl-carrier-protein] synthase (n-C18:1) | H+ + Malonyl-acyl-carrierprotein- + Hexadecenoyl-ACP → CO2 + ACP + 3-oxo-cis-vacc-11-enoyl-[acyl-carrier protein] | cytosol | 2.3.1.41 | - | -
rxn08018: acyl-[acyl-carrier-protein] synthetase  (n-C18:1) | ATP + H+ + ACP + octadecenoate → PPi + AMP + Octadecenoyl-ACP | cytosol | 6.2.1.20 | - | -
rxn08089: 1-octadec-7-enoyl-sn-glycerol 3-phosphate O-acyltransferase (n-C18:1) | Octadecenoyl-ACP + 1-octadec-11-enoyl-sn-glycerol 3-phosphate ⇌ ACP + 1,2-dioctadec-11-enoyl-sn-glycerol 3-phosphate | cytosol | 2.3.1.51 | - | -
rxn08020: acyl-[acyl-carrier-protein] synthetase  (n-C12:0) | ATP + H+ + ddca + ACP ⇌ PPi + AMP + Dodecanoyl-ACP | cytosol | 6.2.1.20 | - | -
rxn08083: 1-tetradecanoyl-sn-glycerol 3-phosphate O-acyltransferase (n-C12:0) | Dodecanoyl-ACP + 1-dodecanoyl-sn-glycerol 3-phosphate → ACP + 1,2-didodecanoyl-sn-glycerol 3-phosphate | cytosol | 2.3.1.51 | - | -
rxn08022: acyl-[acyl-carrier-protein] synthetase  (n-C8:0) | ATP + H+ + octanoate + ACP ⇌ PPi + AMP + Octanoyl-ACP | cytosol | 6.2.1.20 | - | -
rxn08085: 1-tetradec-7-enoyl-sn-glycerol 3-phosphate O-acyltransferase (n-C14:1) | Tetradecenoyl-ACP + 1-tetradec-7-enoyl-sn-glycerol 3-phosphate ⇌ ACP + 1,2-ditetradec-7-enoyl-sn-glycerol 3-phosphate | cytosol | 2.3.1.51 | - | -
rxn08548: glycerol-3-phosphate acyltransferase (C14:1) | Glycerol-3-phosphate + Tetradecenoyl-ACP ⇌ ACP + 1-tetradec-7-enoyl-sn-glycerol 3-phosphate | cytosol | 2.3.1.15 | - | -
rxn08552: glycerol-3-phosphate acyltransferase (C18:1) | Glycerol-3-phosphate + Octadecenoyl-ACP ⇌ ACP + 1-octadec-11-enoyl-sn-glycerol 3-phosphate | cytosol | 2.3.1.15 | - | -
rxn13666: b-ketoacyl synthetase (Iso-C13:0) | 6 NADPH + 9 H+ + 3 Malonyl-acyl-carrierprotein- + Iso-C7:0 ACP ⇌ 3 H2O + 6 NADP + 3 CO2 + 3 ACP + Iso-C13:0 ACP | cytosol | 2.3.1.41 | - | -
rxn13667: b-ketoacyl synthetase (Iso-C14:0) | 8 NADPH + 12 H+ + 4 Malonyl-acyl-carrierprotein- + Iso-C6:0 ACP ⇌ 4 H2O + 8 NADP + 4 CO2 + 4 ACP + Iso-C14:0 ACP | cytosol | 2.3.1.41 | - | -
rxn13668: b-ketoacyl synthetase (Iso-C15:0) | 8 NADPH + 12 H+ + 4 Malonyl-acyl-carrierprotein- + Iso-C7:0 ACP ⇌ 4 H2O + 8 NADP + 4 CO2 + 4 ACP + iso-C15:0 ACP | cytosol | 2.3.1.41 | - | -
rxn13669: b-ketoacyl synthetase (C15:0) | 10 NADPH + 15 H+ + 5 Malonyl-acyl-carrierprotein- + Fatty Acid (n-C5:0 ACP) ⇌ 5 H2O + 10 NADP + 5 CO2 + 5 ACP + pentadecanoyl-ACP (n-C15:0ACP) | cytosol | 2.3.1.41 | - | -
rxn13671: b-ketoacyl synthetase (Iso-C16:0) | 10 NADPH + 15 H+ + 5 Malonyl-acyl-carrierprotein- + Iso-C6:0 ACP ⇌ 5 H2O + 10 NADP + 5 CO2 + 5 ACP + Iso-C16:0 ACP | cytosol | 2.3.1.41 | - | -
rxn13672: b-ketoacyl synthetase (Iso-C17:0) | 10 NADPH + 15 H+ + 5 Malonyl-acyl-carrierprotein- + Iso-C7:0 ACP ⇌ 5 H2O + 10 NADP + 5 CO2 + 5 ACP + Iso-C17:0 ACP | cytosol | 2.3.1.41 | - | -
rxn13673: b-ketoacyl synthetase (C17:0) | 12 NADPH + 18 H+ + 6 Malonyl-acyl-carrierprotein- + Fatty Acid (n-C5:0 ACP) ⇌ 6 H2O + 12 NADP + 6 CO2 + 6 ACP + heptadecanoyl-ACP (n-C17:0ACP) | cytosol | 2.3.1.41 | - | -
rxn08802: Lysophospholipase L1 (2-acylglycerophosphotidate, n-C18:1) (periplasm) | H2O + 1-octadec-11-enoyl-sn-glycerol 3-phosphate → H+ + Glycerol-3-phosphate + octadecenoate | cytosol | 3.1.1.5 | - | -
rxn05269: G3POA_BS | Glycerol-3-phosphate + 0.1 Palmitoyl-CoA + 0.03 strcoa + 0.03 Myristoyl-CoA + 0.07 fa11coa + 0.17 fa12coa + 0.01 fa1coa + 0.2 fa3coa + 0.34 fa4coa + 0.05 fa6coa ⇌ CoA + 0.01 1ag3p_BS | cytosol | 2.3.1.15 | - | -
rxn10410: glycerol-3-phosphate O-acyltransferase | Glycerol-3-phosphate + 0.1 Palmitoyl-CoA + 0.03 strcoa + 0.03 Myristoyl-CoA + 0.07 Iso-C17:0 CoA + 0.17 Anteiso-C17:0 CoA + 0.01 Iso-C14:0 CoA + 0.2 Iso-C15:0 CoA + 0.34 Anteiso-C15:0 CoA + 0.05 Iso-C16:0 CoA ⇌ CoA + 0.01 1ag3p_BS | cytosol | 2.3.1.15 | - | -
rxn08546: glycerol-3-phosphate acyltransferase (C12:0) | Glycerol-3-phosphate + Dodecanoyl-ACP → ACP + 1-dodecanoyl-sn-glycerol 3-phosphate | cytosol | 2.3.1.15 | - | -
rxn08796: Lysophospholipase L1 (2-acylglycerophosphotidate, n-C12:0) (periplasm) | H2O + 1-dodecanoyl-sn-glycerol 3-phosphate → H+ + Glycerol-3-phosphate + ddca | cytosol | 3.1.1.5 | - | -
rxn08547: glycerol-3-phosphate acyltransferase (C14:0) | Glycerol-3-phosphate + Myristoyl-ACP → ACP + 1-tetradecanoyl-sn-glycerol 3-phosphate | cytosol | 2.3.1.15 | - | -
rxn08797: Lysophospholipase L1 (2-acylglycerophosphotidate, n-C14:0) (periplasm) | H2O + 1-tetradecanoyl-sn-glycerol 3-phosphate → H+ + Glycerol-3-phosphate + Myristic acid | cytosol | 3.1.1.5 | - | -
rxn08549: glycerol-3-phosphate acyltransferase (C16:0) | Glycerol-3-phosphate + Palmitoyl-ACP → ACP + 1-hexadecanoyl-sn-glycerol 3-phosphate | cytosol | 2.3.1.15 | - | -
rxn08086: 1-hexadecanoyl-sn-glycerol 3-phosphate O-acyltransferase (n-C16:0) | Palmitoyl-ACP + 1-hexadecanoyl-sn-glycerol 3-phosphate → ACP + 1,2-dihexadecanoyl-sn-glycerol 3-phosphate | cytosol | 2.3.1.51 | - | -
rxn08309: CDP-diacylglycerol synthetase (n-C16:0) | CTP + 1,2-dihexadecanoyl-sn-glycerol 3-phosphate ⇌ PPi + CDP-1,2-dihexadecanoylglycerol | cytosol | 2.7.7.41 | - | -
rxn09111: Phosphatidylglycerol synthase (n-C16:0) | Glycerol-3-phosphate + CDP-1,2-dihexadecanoylglycerol → CMP + Phosphatidylglycerophosphate dihexadecanoyl | cytosol | 2.7.8.5 | - | -
rxn09104: phosphatidylglycerol phosphate phosphatase (n-C16:0) | H2O + Phosphatidylglycerophosphate dihexadecanoyl → Phosphate + H+ + Phosphatidylglycerol dihexadecanoyl | cytosol | 3.1.3.27 | - | -
rxn09208: Phosphatidylserine syntase (n-C16:0) | L-Serine + CDP-1,2-dihexadecanoylglycerol → CMP + H+ + phosphatidylserine dihexadecanoyl | cytosol | 2.7.8.8 | - | -
rxn08799: Lysophospholipase L1 (2-acylglycerophosphotidate, n-C16:0) (periplasm) | H2O + 1-hexadecanoyl-sn-glycerol 3-phosphate → H+ + Glycerol-3-phosphate + Palmitate | cytosol | 3.1.1.5 | - | -
rxn08550: glycerol-3-phosphate acyltransferase (C16:1) | Glycerol-3-phosphate + Hexadecenoyl-ACP → ACP + 1-hexadec-9-enoyl-sn-glycerol 3-phosphate | cytosol | 2.3.1.15 | - | -
rxn08087: 1-hexadec-7-enoyl-sn-glycerol 3-phosphate O-acyltransferase (n-C16:1) | Hexadecenoyl-ACP + 1-hexadec-9-enoyl-sn-glycerol 3-phosphate → ACP + 1,2-dihexadec-9-enoyl-sn-glycerol 3-phosphate | cytosol | 2.3.1.51 | - | -
rxn08310: CDP-diacylglycerol synthetase (n-C16:1) | CTP + 1,2-dihexadec-9-enoyl-sn-glycerol 3-phosphate ⇌ PPi + CDP-1,2-dihexadec-9-enoylglycerol | cytosol | 2.7.7.41 | - | -
rxn09112: Phosphatidylglycerol synthase (n-C16:1) | Glycerol-3-phosphate + CDP-1,2-dihexadec-9-enoylglycerol ⇌ CMP + Phosphatidylglycerophosphate dihexadec-9-enoyl | cytosol | 2.7.8.5 | - | -
rxn09105: phosphatidylglycerol phosphate phosphatase (n-C16:1) | H2O + Phosphatidylglycerophosphate dihexadec-9-enoyl → Phosphate + H+ + Phosphatidylglycerol dihexadec-9-enoyl | cytosol | 3.1.3.27 | - | -
rxn09209: Phosphatidylserine syntase (n-C16:1) | L-Serine + CDP-1,2-dihexadec-9-enoylglycerol → CMP + H+ + phosphatidylserine dihexadec-9-enoyl | cytosol | 2.7.8.8 | - | -
rxn09201: Phosphatidylserine decarboxylase (n-C16:1) | 2 H+ + phosphatidylserine dihexadec-9-enoyl ⇌ CO2 + phosphatidylethanolamine dihexadec-9enoyl | cytosol | 4.1.1.65 | - | -
rxn08800: Lysophospholipase L1 (2-acylglycerophosphotidate, n-C16:1) (periplasm) | H2O + 1-hexadec-9-enoyl-sn-glycerol 3-phosphate → H+ + Glycerol-3-phosphate + hexadecenoate | cytosol | 3.1.1.5 | - | -
rxn08551: glycerol-3-phosphate acyltransferase (C18:0) | Glycerol-3-phosphate + Octadecanoyl-ACP → ACP + 1-octadecanoyl-sn-glycerol 3-phosphate | cytosol | 2.3.1.15 | - | -
rxn08088: 1-octadecanoyl-sn-glycerol 3-phosphate O-acyltransferase (n-C18:0) | Octadecanoyl-ACP + 1-octadecanoyl-sn-glycerol 3-phosphate → ACP + 1,2-dioctadecanoyl-sn-glycerol 3-phosphate | cytosol | 2.3.1.51 | - | -
rxn08311: CDP-diacylglycerol synthetase (n-C18:0) | CTP + 1,2-dioctadecanoyl-sn-glycerol 3-phosphate ⇌ PPi + CDP-1,2-dioctadecanoylglycerol | cytosol | 2.7.7.41 | - | -
rxn09113: Phosphatidylglycerol synthase (n-C18:0) | Glycerol-3-phosphate + CDP-1,2-dioctadecanoylglycerol ⇌ CMP + Phosphatidylglycerophosphate dioctadecanoyl | cytosol | 2.7.8.5 | - | -
rxn09106: phosphatidylglycerol phosphate phosphatase (n-C18:0) | H2O + Phosphatidylglycerophosphate dioctadecanoyl → Phosphate + H+ + Phosphatidylglycerol dioctadecanoyl | cytosol | 3.1.3.27 | - | -
rxn09210: Phosphatidylserine syntase (n-C18:0) | L-Serine + CDP-1,2-dioctadecanoylglycerol → CMP + H+ + phosphatidylserine dioctadecanoyl | cytosol | 2.7.8.8 | - | -
rxn09202: Phosphatidylserine decarboxylase (n-C18:0) | 2 H+ + phosphatidylserine dioctadecanoyl ⇌ CO2 + phosphatidylethanolamine dioctadecanoyl | cytosol | 4.1.1.65 | - | -
rxn08801: Lysophospholipase L1 (2-acylglycerophosphotidate, n-C18:0) (periplasm) | H2O + 1-octadecanoyl-sn-glycerol 3-phosphate → H+ + Glycerol-3-phosphate + ocdca | cytosol | 3.1.1.5 | - | -
rxn09108: Phosphatidylglycerol synthase (n-C12:0) | Glycerol-3-phosphate + CDP-1,2-didodecanoylglycerol ⇌ CMP + Phosphatidylglycerophosphate didodecanoyl | cytosol | 2.7.8.5 | - | -
rxn09101: phosphatidylglycerol phosphate phosphatase (n-C14:0) | H2O + Phosphatidylglycerophosphate didodecanoyl → Phosphate + H+ + Phosphatidylglycerol didodecanoyl | cytosol | 3.1.3.27 | - | -
rxn09109: Phosphatidylglycerol synthase (n-C14:0) | Glycerol-3-phosphate + CDP-1,2-ditetradecanoylglycerol ⇌ CMP + Phosphatidylglycerophosphate ditetradecanoyl | cytosol | 2.7.8.5 | - | -
rxn09102: phosphatidylglycerol phosphate phosphatase (n-C14:0) | H2O + Phosphatidylglycerophosphate ditetradecanoyl → Phosphate + H+ + Phosphatidylglycerol ditetradecanoyl | cytosol | 3.1.3.27 | - | -
rxn09110: Phosphatidylglycerol synthase (n-C14:1) | Glycerol-3-phosphate + CDP-1,2-ditetradec-7-enoylglycerol ⇌ CMP + Phosphatidylglycerophosphate ditetradec-7-enoyl | cytosol | 2.7.8.5 | - | -
rxn09103: phosphatidylglycerol phosphate phosphatase (n-C14:1) | H2O + Phosphatidylglycerophosphate ditetradec-7-enoyl → Phosphate + H+ + Phosphatidylglycerol ditetradec-7-enoyl | cytosol | 3.1.3.27 | - | -
rxn09114: Phosphatidylglycerol synthase (n-C18:1) | Glycerol-3-phosphate + CDP-1,2-dioctadec-11-enoylglycerol ⇌ CMP + Phosphatidylglycerophosphate dioctadec-11-enoyl | cytosol | 2.7.8.5 | - | -
rxn09107: phosphatidylglycerol phosphate phosphatase (n-C18:1) | H2O + Phosphatidylglycerophosphate dioctadec-11-enoyl → Phosphate + H+ + Phosphatidylglycerol dioctadec-11-enoyl | cytosol | 3.1.3.27 | - | -
rxn10202: palmitoyl-glycerol-3-phosphate O-acyltransferase | Glycerol-3-phosphate + Palmitoyl-CoA → CoA + 1-hexadecanoyl-sn-glycerol 3-phosphate | cytosol | 2.3.1.15 | - | -
rxn10211: palmitoyl-1-acylglycerol-3-phosphate O-acyltransferase | Palmitoyl-CoA + 1-hexadecanoyl-sn-glycerol 3-phosphate → CoA + 1,2-dihexadecanoyl-sn-glycerol 3-phosphate | cytosol | 2.3.1.51 | - | -
rxn10203: myristoyl-glycerol-3-phosphate O-acyltransferase | Glycerol-3-phosphate + Myristoyl-CoA → CoA + 1-tetradecanoyl-sn-glycerol 3-phosphate | cytosol | 2.3.1.15 | - | -
rxn10212: myristoyl-1-acylglycerol-3-phosphate O-acyltransferase | Myristoyl-CoA + 1-tetradecanoyl-sn-glycerol 3-phosphate → CoA + 1,2-ditetradecanoyl-sn-glycerol 3-phosphate | cytosol | 2.3.1.51 | - | -
rxn08307: CDP-diacylglycerol synthetase (n-C14:0) | CTP + 1,2-ditetradecanoyl-sn-glycerol 3-phosphate ⇌ PPi + CDP-1,2-ditetradecanoylglycerol | cytosol | 2.7.7.41 | - | -
rxn09206: Phosphatidylserine syntase (n-C14:0) | L-Serine + CDP-1,2-ditetradecanoylglycerol → CMP + H+ + phosphatidylserine ditetradecanoyl | cytosol | 2.7.8.8 | - | -
rxn09198: Phosphatidylserine decarboxylase (n-C14:0) | 2 H+ + phosphatidylserine ditetradecanoyl ⇌ CO2 + phosphatidylethanolamine ditetradecanoyl | cytosol | 4.1.1.65 | - | -
rxn10205: isoheptadecanoyl-glycerol-3-phosphate O-acyltransferase | Glycerol-3-phosphate + fa11coa → CoA + 1-isoheptadecanoyl-sn-glycerol 3-phosphate | cytosol | 2.3.1.15 | - | -
rxn10214: isoheptadecanoyl-1-acylglycerol-3-phosphate O-acyltransferase | fa11coa + 1-isoheptadecanoyl-sn-glycerol 3-phosphate → CoA + 1,2-diisoheptadecanoyl-sn-glycerol 3-phosphate | cytosol | 2.3.1.51 | - | -
rxn10220: isoheptadecanoyl-phosphatidate cytidylyltransferase | CTP + 1,2-diisoheptadecanoyl-sn-glycerol 3-phosphate ⇌ PPi + CDP-1,2-diisoheptadecanoylglycerol | cytosol | 2.7.7.41 | - | -
rxn10226: isoheptadecanoyl-CDPdiacylglycerol-serine O-phosphatidyltransferase | L-Serine + CDP-1,2-diisoheptadecanoylglycerol → CMP + H+ + Diisoheptadecanoylphosphatidylserine | cytosol | 2.7.8.8 | - | -
rxn10259: isoheptadecanoyl-CDPdiacylglycerol:sn-glycerol-3-phosphate 3-phosphatidyltransferase | Glycerol-3-phosphate + CDP-1,2-diisoheptadecanoylglycerol → CMP + Diisoheptadecanoylphosphatidylglycerophosphate | cytosol | 2.7.8.5 | - | -
rxn10265: isoheptadecanoyl-Phosphatidylglycerophosphate phosphohydrolase | H2O + Diisoheptadecanoylphosphatidylglycerophosphate → Phosphate + H+ + Diisoheptadecanoylphosphatidylglycerol | cytosol | 3.1.3.27 | - | -
rxn10206: anteisoheptadecanoyl-glycerol-3-phosphate O-acyltransferase | Glycerol-3-phosphate + fa12coa → CoA + 1-anteisoheptadecanoyl-sn-glycerol 3-phosphate | cytosol | 2.3.1.15 | - | -
rxn10215: anteisoheptadecanoyl-1-acylglycerol-3-phosphate O-acyltransferase | fa12coa + 1-anteisoheptadecanoyl-sn-glycerol 3-phosphate → CoA + 1,2-dianteisoheptadecanoyl-sn-glycerol 3-phosphate | cytosol | 2.3.1.51 | - | -
rxn10221: anteisoheptadecanoyl-phosphatidate cytidylyltransferase | CTP + 1,2-dianteisoheptadecanoyl-sn-glycerol 3-phosphate ⇌ PPi + CDP-1,2-dianteisoheptadecanoylglycerol | cytosol | 2.7.7.41 | - | -
rxn10227: anteisoheptadecanoyl-CDPdiacylglycerol-serine O-phosphatidyltransferase | L-Serine + CDP-1,2-dianteisoheptadecanoylglycerol → CMP + H+ + Dianteisoheptadecanoylphosphatidylserine | cytosol | 2.7.8.8 | - | -
rxn10260: anteisoheptadecanoyl-CDPdiacylglycerol:sn-glycerol-3-phosphate 3-phosphatidyltransferase | Glycerol-3-phosphate + CDP-1,2-dianteisoheptadecanoylglycerol → CMP + Dianteisoheptadecanoylphosphatidylglycerophosphate | cytosol | 2.7.8.5 | - | -
rxn10266: anteisoheptadecanoyl-Phosphatidylglycerophosphate phosphohydrolase | H2O + Dianteisoheptadecanoylphosphatidylglycerophosphate → Phosphate + H+ + Dianteisoheptadecanoylphosphatidylglycerol | cytosol | 3.1.3.27 | - | -
rxn10207: isotetradecanoyl-glycerol-3-phosphate O-acyltransferase | Glycerol-3-phosphate + fa1coa → CoA + 1-isotetradecanoyl-sn-glycerol 3-phosphate | cytosol | 2.3.1.15 | - | -
rxn10216: isotetradecanoyl-1-acylglycerol-3-phosphate O-acyltransferase | fa1coa + 1-isotetradecanoyl-sn-glycerol 3-phosphate → CoA + 1,2-diisotetradecanoyl-sn-glycerol 3-phosphate | cytosol | 2.3.1.51 | - | -
rxn10222: isotetradecanoyl-phosphatidate cytidylyltransferase | CTP + 1,2-diisotetradecanoyl-sn-glycerol 3-phosphate ⇌ PPi + CDP-1,2-diisotetradecanoylglycerol | cytosol | 2.7.7.41 | - | -
rxn10228: isotetradecanoyl-CDPdiacylglycerol-serine O-phosphatidyltransferase | L-Serine + CDP-1,2-diisotetradecanoylglycerol → CMP + H+ + Diisotetradecanoylphosphatidylserine | cytosol | 2.7.8.8 | - | -
rxn10261: isotetradecanoyl-CDPdiacylglycerol:sn-glycerol-3-phosphate 3-phosphatidyltransferase | Glycerol-3-phosphate + CDP-1,2-diisotetradecanoylglycerol → CMP + Diisotetradecanoylphosphatidylglycerophosphate | cytosol | 2.7.8.5 | - | -
rxn10267: isotetradecanoyl-Phosphatidylglycerophosphate phosphohydrolase | H2O + Diisotetradecanoylphosphatidylglycerophosphate → Phosphate + H+ + Diisotetradecanoylphosphatidylglycerol | cytosol | 3.1.3.27 | - | -
rxn10208: isopentadecanoyl-glycerol-3-phosphate O-acyltransferase | Glycerol-3-phosphate + fa3coa → CoA + 1-isopentadecanoyl-sn-glycerol 3-phosphate | cytosol | 2.3.1.15 | - | -
rxn10217: isopentadecanoyl-1-acylglycerol-3-phosphate O-acyltransferase | fa3coa + 1-isopentadecanoyl-sn-glycerol 3-phosphate → CoA + 1,2-diisopentadecanoyl-sn-glycerol 3-phosphate | cytosol | 2.3.1.51 | - | -
rxn10223: isopentadecanoyl-phosphatidate cytidylyltransferase | CTP + 1,2-diisopentadecanoyl-sn-glycerol 3-phosphate ⇌ PPi + CDP-1,2-diisopentadecanoylglycerol | cytosol | 2.7.7.41 | - | -
rxn10229: isopentadecanoyl-CDPdiacylglycerol-serine O-phosphatidyltransferase | L-Serine + CDP-1,2-diisopentadecanoylglycerol → CMP + H+ + Diisopentadecanoylphosphatidylserine | cytosol | 2.7.8.8 | - | -
rxn10262: isopentadecanoyl-CDPdiacylglycerol:sn-glycerol-3-phosphate 3-phosphatidyltransferase | Glycerol-3-phosphate + CDP-1,2-diisopentadecanoylglycerol → CMP + Diisopentadecanoylphosphatidylglycerophosphate | cytosol | 2.7.8.5 | - | -
rxn10268: isopentadecanoyl-Phosphatidylglycerophosphate phosphohydrolase | H2O + Diisopentadecanoylphosphatidylglycerophosphate → Phosphate + H+ + Diisopentadecanoylphosphatidylglycerol | cytosol | 3.1.3.27 | - | -
rxn10209: anteisopentadecanoyl-glycerol-3-phosphate O-acyltransferase | Glycerol-3-phosphate + fa4coa → CoA + 1-anteisopentadecanoyl-sn-glycerol 3-phosphate | cytosol | 2.3.1.15 | - | -
rxn10218: anteisopentadecanoyl-1-acylglycerol-3-phosphate O-acyltransferase | fa4coa + 1-anteisopentadecanoyl-sn-glycerol 3-phosphate → CoA + 1,2-dianteisopentadecanoyl-sn-glycerol 3-phosphate | cytosol | 2.3.1.51 | - | -
rxn10224: anteisopentadecanoyl-phosphatidate cytidylyltransferase | CTP + 1,2-dianteisopentadecanoyl-sn-glycerol 3-phosphate ⇌ PPi + CDP-1,2-dianteisopentadecanoylglycerol | cytosol | 2.7.7.41 | - | -
rxn10230: anteisopentadecanoyl-CDPdiacylglycerol-serine O-phosphatidyltransferase | L-Serine + CDP-1,2-dianteisopentadecanoylglycerol → CMP + H+ + Dianteisopentadecanoylphosphatidylserine | cytosol | 2.7.8.8 | - | -
rxn10263: anteisopentadecanoyl-CDPdiacylglycerol:sn-glycerol-3-phosphate 3-phosphatidyltransferase | Glycerol-3-phosphate + CDP-1,2-dianteisopentadecanoylglycerol → CMP + Dianteisopentadecanoylphosphatidylglycerophosphate | cytosol | 2.7.8.5 | - | -
rxn10269: anteisopentadecanoyl-Phosphatidylglycerophosphate phosphohydrolase | H2O + Dianteisopentadecanoylphosphatidylglycerophosphate → Phosphate + H+ + Dianteisopentadecanoylphosphatidylglycerol | cytosol | 3.1.3.27 | - | -
rxn10210: isohexadecanoyl-glycerol-3-phosphate O-acyltransferase | Glycerol-3-phosphate + fa6coa → CoA + 1-isohexadecanoyl-sn-glycerol 3-phosphate | cytosol | 2.3.1.15 | - | -
rxn10219: isohexadecanoyl-1-acylglycerol-3-phosphate O-acyltransferase | fa6coa + 1-isohexadecanoyl-sn-glycerol 3-phosphate → CoA + 1,2-diisohexadecanoyl-sn-glycerol 3-phosphate | cytosol | 2.3.1.51 | - | -
rxn10225: isohexadecanoyl-phosphatidate cytidylyltransferase | CTP + 1,2-diisohexadecanoyl-sn-glycerol 3-phosphate ⇌ PPi + CDP-1,2-diisohexadecanoylglycerol | cytosol | 2.7.7.41 | - | -
rxn10231: isohexadecanoyl-CDPdiacylglycerol-serine O-phosphatidyltransferase | L-Serine + CDP-1,2-diisohexadecanoylglycerol → CMP + H+ + Diisohexadecanoylphosphatidylserine | cytosol | 2.7.8.8 | - | -
rxn10264: isohexadecanoyl-CDPdiacylglycerol:sn-glycerol-3-phosphate 3-phosphatidyltransferase | Glycerol-3-phosphate + CDP-1,2-diisohexadecanoylglycerol → CMP + Diisohexadecanoylphosphatidylglycerophosphate | cytosol | 2.7.8.5 | - | -
rxn10270: isohexadecanoyl-Phosphatidylglycerophosphate phosphohydrolase | H2O + Diisohexadecanoylphosphatidylglycerophosphate → Phosphate + H+ + Diisohexadecanoylphosphatidylglycerol | cytosol | 3.1.3.27 | - | -
rxn07951: 2-acyl-glycerophospho-ethanolamine acyltransferase (n-C18:0) | ATP + H+ + ocdca + 2-Acyl-sn-glycero-3-phosphoethanolamine (n-C18:0) → PPi + AMP + phosphatidylethanolamine dioctadecanoyl | cytosol | 2.3.1.40 | - | -
rxn07965: 2-acyl-glycerophospho-glycerol acyltransferase (n-C18:0) | ATP + H+ + ocdca + 2-Acyl-sn-glycero-3-phosphoglycerol octadecanoyl → PPi + AMP + Phosphatidylglycerol dioctadecanoyl | cytosol | 2.3.1.40 | - | -
rxn08454: fatty-acid-CoA ligase (octadecanoate transport via vectoral Co-A coupling) | ATP + CoA + H+ + ocdca → PPi + AMP + strcoa | cytosol | 6.2.1.3 | - | -
rxn10213: stearoyl-1-acylglycerol-3-phosphate O-acyltransferase | strcoa + 1-octadecanoyl-sn-glycerol 3-phosphate → CoA + 1,2-dioctadecanoyl-sn-glycerol 3-phosphate | cytosol | 2.3.1.51 | - | -
rxn07950: 2-acyl-glycerophospho-ethanolamine acyltransferase (n-C16:1) | ATP + H+ + hexadecenoate + 2-Acyl-sn-glycero-3-phosphoethanolamine hexadec-9-enoyl → PPi + AMP + phosphatidylethanolamine dihexadec-9enoyl | cytosol | 2.3.1.40 | - | -
rxn07964: 2-acyl-glycerophospho-glycerol acyltransferase (n-C16:1) | ATP + H+ + hexadecenoate + 2-Acyl-sn-glycero-3-phosphoglycerol hexadec-9-enoyl → PPi + AMP + Phosphatidylglycerol dihexadec-9-enoyl | cytosol | 2.3.1.40 | - | -
rxn08453: fatty-acid-CoA ligase (hexadecenoate transport via vectoral Co-A coupling) | ATP + CoA + H+ + hexadecenoate → PPi + AMP + Hexadecenoyl-CoA | cytosol | 6.2.1.3 | - | -
rxn07947: 2-acyl-glycerophospho-ethanolamine acyltransferase (n-C14:0) | ATP + H+ + Myristic acid + 2-Acyl-sn-glycero-3-phosphoethanolamine tetradecanoyl → PPi + AMP + phosphatidylethanolamine ditetradecanoyl | cytosol | 2.3.1.40 | - | -
rxn07961: 2-acyl-glycerophospho-glycerol acyltransferase (n-C14:0) | ATP + H+ + Myristic acid + 2-Acyl-sn-glycero-3-phosphoglycerol tetradecanoyl → PPi + AMP + Phosphatidylglycerol ditetradecanoyl | cytosol | 2.3.1.40 | - | -
rxn07946: 2-acyl-glycerophospho-ethanolamine acyltransferase (n-C12:0) | ATP + H+ + ddca + 2-Acyl-sn-glycero-3-phosphoethanolamine dodecanoyl → PPi + AMP + phosphatidylethanolamine didodecanoyl | cytosol | 2.3.1.40 | - | -
rxn09197: Phosphatidylserine decarboxylase (n-C12:0) | 2 H+ + phosphatidylserine didodecanoyl ⇌ CO2 + phosphatidylethanolamine didodecanoyl | cytosol | 4.1.1.65 | - | -
rxn07960: 2-acyl-glycerophospho-glycerol acyltransferase (n-C12:0) | ATP + H+ + ddca + 2-Acyl-sn-glycero-3-phosphoglycerol dodecanoyl → PPi + AMP + Phosphatidylglycerol didodecanoyl | cytosol | 2.3.1.40 | - | -
rxn08449: fatty-acid-CoA ligase (dodecanoate transport via vectoral Co-A coupling) | ATP + CoA + H+ + ddca → PPi + AMP + Lauroyl-CoA | cytosol | 6.2.1.3 | - | -
rxn07952: 2-acyl-glycerophospho-ethanolamine acyltransferase (n-C18:1) | ATP + H+ + octadecenoate + 2-Acyl-sn-glycero-3-phosphoethanolamine octadec-11-enoyl → PPi + AMP + phosphatidylethanolamine dioctadec-11-enoyl | cytosol | 2.3.1.40 | - | -
rxn09203: Phosphatidylserine decarboxylase (n-C18:1) | 2 H+ + phosphatidylserine dioctadec-11-enoyl ⇌ CO2 + phosphatidylethanolamine dioctadec-11-enoyl | cytosol | 4.1.1.65 | - | -
rxn07966: 2-acyl-glycerophospho-glycerol acyltransferase (n-C18:1) | ATP + H+ + octadecenoate + 2-Acyl-sn-glycero-3-phosphoglycerol octadec-11-enoyl → PPi + AMP + Phosphatidylglycerol dioctadec-11-enoyl | cytosol | 2.3.1.40 | - | -
rxn08455: fatty-acid-CoA ligase (octadecenoate transport via vectoral Co-A coupling) | ATP + CoA + H+ + octadecenoate → PPi + AMP + Octadecenoyl-CoA | cytosol | 6.2.1.3 | - | -
rxn08798: Lysophospholipase L1 (2-acylglycerophosphotidate, n-C14:1) (periplasm) | H2O + 1-tetradec-7-enoyl-sn-glycerol 3-phosphate → H+ + Glycerol-3-phosphate + tetradecenoate | cytosol | 3.1.1.5 | - | -
rxn07948: 2-acyl-glycerophospho-ethanolamine acyltransferase (n-C14:1) | ATP + H+ + tetradecenoate + 2-Acyl-sn-glycero-3-phosphoethanolamine tetradec-7-enoyl → PPi + AMP + phosphatidylethanolamine ditetradec-7-enoyl | cytosol | 2.3.1.40 | - | -
rxn09199: Phosphatidylserine decarboxylase (n-C14:1) | 2 H+ + phosphatidylserine ditetradec-7-enoyl ⇌ CO2 + phosphatidylethanolamine ditetradec-7-enoyl | cytosol | 4.1.1.65 | - | -
rxn07962: 2-acyl-glycerophospho-glycerol acyltransferase (n-C14:1) | ATP + H+ + tetradecenoate + 2-Acyl-sn-glycero-3-phosphoglycerol tetradec-7-enoyl → PPi + AMP + Phosphatidylglycerol ditetradec-7-enoyl | cytosol | 2.3.1.40 | - | -
rxn08451: fatty-acid-CoA ligase (tetradecenoate transport via vectoral Co-A coupling) | ATP + CoA + H+ + tetradecenoate → PPi + AMP + Tetradecenoyl-CoA | cytosol | 6.2.1.3 | - | -
rxn08308: CDP-diacylglycerol synthetase (n-C14:1) | CTP + 1,2-ditetradec-7-enoyl-sn-glycerol 3-phosphate ⇌ PPi + CDP-1,2-ditetradec-7-enoylglycerol | cytosol | 2.7.7.41 | - | -
rxn09207: Phosphatidylserine syntase (n-C14:1) | L-Serine + CDP-1,2-ditetradec-7-enoylglycerol → CMP + H+ + phosphatidylserine ditetradec-7-enoyl | cytosol | 2.7.8.8 | - | -
rxn08306: CDP-diacylglycerol synthetase (n-C12:0) | CTP + 1,2-didodecanoyl-sn-glycerol 3-phosphate ⇌ PPi + CDP-1,2-didodecanoylglycerol | cytosol | 2.7.7.41 | - | -
rxn09205: Phosphatidylserine syntase (n-C12:0) | L-Serine + CDP-1,2-didodecanoylglycerol → CMP + H+ + phosphatidylserine didodecanoyl | cytosol | 2.7.8.8 | - | -
rxn08312: CDP-diacylglycerol synthetase (n-C18:1) | CTP + 1,2-dioctadec-11-enoyl-sn-glycerol 3-phosphate ⇌ PPi + CDP-1,2-dioctadec-11-enoylglycerol | cytosol | 2.7.7.41 | - | -
rxn09211: Phosphatidylserine syntase (n-C18:1) | L-Serine + CDP-1,2-dioctadec-11-enoylglycerol → CMP + H+ + phosphatidylserine dioctadec-11-enoyl | cytosol | 2.7.8.8 | - | -
rxn09455: fatty-acyl-ACP hydrolase | H2O + Octadecenoyl-ACP → H+ + ACP + octadecenoate | cytosol | 3.1.2.14 | - | -
rxn07993: 3-oxoacyl-[acyl-carrier-protein] reductase (n-C18:1) | NADPH + H+ + 3-oxo-cis-vacc-11-enoyl-[acyl-carrier protein] → NADP + (R)-3-hydroxy-cis-vacc-11-enoyl-[acyl-carrier protein] | cytosol | 1.1.1.100 | - | -
rxn08437: fatty-acyl-ACP hydrolase | H2O + Hexadecenoyl-ACP → H+ + ACP + hexadecenoate | cytosol | 3.1.2.14 | - | -
rxn07991: 3-oxoacyl-[acyl-carrier-protein] reductase (n-C16:1) | NADPH + H+ + 3-oxo-cis-palm-9-eoyl-[acyl-carrier protein] → NADP + (R)-3-hydroxy-cis-palm-9-eoyl-[acyl-carrier protein] | cytosol | 1.1.1.100 | - | -
rxn08435: fatty-acyl-ACP hydrolase | H2O + Tetradecenoyl-ACP → H+ + ACP + tetradecenoate | cytosol | 3.1.2.14 | - | -
rxn07992: 3-oxoacyl-[acyl-carrier-protein] reductase (n-C18:0) | NADPH + H+ + 3-Oxooctadecanoyl-[acyl-carrier protein] → NADP + R-3-Hydroxyoctadecanoyl-acyl-carrierprotein- | cytosol | 1.1.1.100 | - | -
rxn05744: b-ketoacyl synthetase (n-C14:0) | 12 NADPH + Acetyl-CoA + 17 H+ + 6 Malonyl-CoA → 5 H2O + 12 NADP + 7 CoA + 6 CO2 + Myristic acid | cytosol | 2.3.1.41 | - | -
rxn06190: Acyl-CoA:beta-D-galactoside 6-acetyltransferase | Acetyl-CoA + beta-D-Galactoside → CoA + 6-Acetyl-beta-D-galactoside | cytosol | 2.3.1.18 | - | -
rxn06660: Acetyl-CoA:2-deoxystreptamine-antibiotic N3'-acetyltransferase | Acetyl-CoA + 2-Deoxystreptamine antibiotic → CoA + N3'-Acetyl-2-deoxystreptamine antibiotic | cytosol | 2.3.1.81 | - | -
rxn06673: Acetyl-CoA:carbon-dioxide ligase (ADP-forming) | Acetyl-CoA + Carboxybiotin-carboxyl-carrier protein → Malonyl-CoA + Holo-[carboxylase] | cytosol | 6.4.1.2 | - | -
rxn05274: KAS1 | 10 NADPH + 14 H+ + 5 Malonyl-CoA + Isobutyryl-CoA → 4 H2O + 10 NADP + 6 CoA + 5 CO2 + fa1 | cytosol | 2.3.1.41 | - | -
rxn05247: FACOAL140(ISO) | ATP + CoA + H+ + fa1 → PPi + AMP + fa1coa | cytosol | 6.2.1.3 | - | -
rxn10404: fatty-acid--CoA ligase (Iso-C14:0) | ATP + CoA + H+ + fa1 → PPi + AMP + Iso-C14:0 CoA | cytosol | 6.2.1.3 | - | -
rxn05275: KAS11 | 12 NADPH + 17 H+ + 6 Malonyl-CoA + Isovaleryl-CoA → 5 H2O + 12 NADP + 7 CoA + 6 CO2 + fa11 | cytosol | 2.3.1.41 | - | -
rxn05252: FACOAL170(ISO) | ATP + CoA + H+ + fa11 → PPi + AMP + fa11coa | cytosol | 6.2.1.3 | - | -
rxn10409: fatty-acid--CoA ligase (Iso-C17:0) | ATP + CoA + H+ + fa11 → PPi + AMP + Iso-C17:0 CoA | cytosol | 6.2.1.3 | - | -
rxn05276: KAS12 | 12 NADPH + 17 H+ + 6 Malonyl-CoA + 2-Methylbutyryl-CoA → 5 H2O + 12 NADP + 7 CoA + 6 CO2 + fa12 | cytosol | 2.3.1.41 | - | -
rxn05251: FACOAL170(anteiso) | ATP + CoA + H+ + fa12 → PPi + AMP + fa12coa | cytosol | 6.2.1.3 | - | -
rxn10408: fatty-acid--CoA ligase (anteiso-C17:0) | ATP + CoA + H+ + fa12 → PPi + AMP + Anteiso-C17:0 CoA | cytosol | 6.2.1.3 | - | -
rxn05278: KAS3 | 10 NADPH + 14 H+ + 5 Malonyl-CoA + Isovaleryl-CoA → 4 H2O + 10 NADP + 6 CoA + 5 CO2 + fa3 | cytosol | 2.3.1.41 | - | -
rxn05249: FACOAL150(ISO) | ATP + CoA + H+ + fa3 → PPi + AMP + fa3coa | cytosol | 6.2.1.3 | - | -
rxn10406: fatty-acid--CoA ligase (Iso-C15:0) | ATP + CoA + H+ + fa3 → PPi + AMP + Iso-C15:0 CoA | cytosol | 6.2.1.3 | - | -